CTP biosynthesis via salvage pathway in Xanthomarina gelatinilytica

Class: Pyrimidine metabolism. Proteins placed by automatic annotation (unreviewed entries).

Sub-pathway: CTP from cytidine
Step 1 of 3: uridine/cytidine kinase (EC 2.7.1.48). Genes: D778_00618 (M7MYT5)
  cytidine + ATP = CMP + ADP + H(+) [RHEA:24674]
  uridine + ATP = UMP + ADP + H(+) [RHEA:16825]
